One subsystem of AGORA2 Paeniclostridium sordellii R30684, a genome-scale metabolic model of Paeniclostridium sordellii R30684, version 2.01: 44 reactions and 32 genes.
Reactions are grouped by the subsystem they have in other AGORA2 strains.

reaction | equation | compartment | EC | gene rule | PMID
2,3-Cyclic UMP 3-nucleotidohydrolase | 2,3-cyclic UMP(1-) + H2O → 3-UMP(2-) + H+ | cytoplasm | 3.1.4.16 | Paeniclostridium_sordellii_R30684__.RAST.CDS.1655 or Paeniclostridium_sordellii_R30684__.RAST.CDS.1429 or Paeniclostridium_sordellii_R30684__.RAST.CDS.1654 | -
2,3-Cyclic CMP 3-nucleotidohydrolase | 2,3-Cyclic CMP + H2O → 3-cmp + H+ | cytoplasm | 3.1.4.16 | Paeniclostridium_sordellii_R30684__.RAST.CDS.1655 or Paeniclostridium_sordellii_R30684__.RAST.CDS.1654 or Paeniclostridium_sordellii_R30684__.RAST.CDS.1429 | -
2,3-Cyclic AMP 3-nucleotidohydrolase | 2,3-Cyclic AMP + H2O → 3-AMP(2-) + H+ | cytoplasm | 3.1.4.16 | Paeniclostridium_sordellii_R30684__.RAST.CDS.1429 or Paeniclostridium_sordellii_R30684__.RAST.CDS.1654 or Paeniclostridium_sordellii_R30684__.RAST.CDS.1655 | -
2,3-Cyclic GMP 3-nucleotidohydrolase | 2,3-Cyclic GMP + H2O → 3-GMP + H+ | cytoplasm | 3.1.4.16 | Paeniclostridium_sordellii_R30684__.RAST.CDS.1655 or Paeniclostridium_sordellii_R30684__.RAST.CDS.1429 or Paeniclostridium_sordellii_R30684__.RAST.CDS.1654 | -
Adenylate Kinase | AMP + ATP ⇌ 2 ADP | cytoplasm | 2.7.4.3 | Paeniclostridium_sordellii_R30684__.RAST.CDS.2087 | -
adenylate kinase (Inorganic triphosphate) | AMP + triphosphate(5-) ⇌ ADP + Diphosphate | cytoplasm | 2.7.4.3 | Paeniclostridium_sordellii_R30684__.RAST.CDS.2087 | -
ADPribose Diphosphatase | ADPribose + H2O → AMP + 2 H+ + alpha-D-Ribose 5-phosphate | cytoplasm | 3.6.1.13 | Paeniclostridium_sordellii_R30684__.RAST.CDS.2355 or Paeniclostridium_sordellii_R30684__.RAST.CDS.1866 | -
Adenylosuccinate Synthase | L-aspartate + GTP + IMP → N6-(1,2-Dicarboxyethyl)-AMP + GDP + 2 H+ + phosphate | cytoplasm | 6.3.4.4 | Paeniclostridium_sordellii_R30684__.RAST.CDS.3262 | -
3, 5-Bisphosphate Nucleotidase | H2O + adenosine 3,5-bismonophosphate(4-) → AMP + phosphate | cytoplasm | 3.1.3.7, 3.1.3.97 | - | -
ATPcytidine 5-Phosphotransferase | ATP + Cytidine → ADP + CMP + H+ | cytoplasm | 2.7.1.213, 2.7.1.48 | Paeniclostridium_sordellii_R30684__.RAST.CDS.2346 or Paeniclostridium_sordellii_R30684__.RAST.CDS.2952 | -
cytidine kinase (GTP) | Cytidine + GTP → CMP + GDP + H+ | cytoplasm | 2.7.1.213, 2.7.1.48 | Paeniclostridium_sordellii_R30684__.RAST.CDS.2346 or Paeniclostridium_sordellii_R30684__.RAST.CDS.2952 | -
ITPcytidine 5-phosphotransferase | Cytidine + ITP(3-) → CMP + H+ + IDP(3-) | cytoplasm | 2.7.4.14 | Paeniclostridium_sordellii_R30684__.RAST.CDS.618 | -
Cytidylate Kinase (CMP) | ATP + CMP ⇌ ADP + CDP | cytoplasm | 2.7.4.14, 2.7.4.25 | Paeniclostridium_sordellii_R30684__.RAST.CDS.618 | -
Nucleoside-Diphosphate Kinase (ATP:CDP) | ATP + CDP ⇌ ADP + CTP | cytoplasm | 2.7.4.6 | - | -
ribonucleoside-triphosphate reductase (CTP) | CTP + Reduced thioredoxin → dCTP + H2O + Oxidized thioredoxin | cytoplasm | 1.17.4.2 | Paeniclostridium_sordellii_R30684__.RAST.CDS.2120 or Paeniclostridium_sordellii_R30684__.RAST.CDS.2172 | -
Ribonucleoside-Diphosphate Reductase (CDP) | CDP + Reduced thioredoxin → dCDP + H2O + Oxidized thioredoxin | cytoplasm | 1.17.4.1 | unknown gene and Paeniclostridium_sordellii_R30684__.RAST.CDS.610 and Paeniclostridium_sordellii_R30684__.RAST.CDS.611 | -
Cytidylate Kinase (dCMP) | ATP + dCMP ⇌ ADP + dCDP | cytoplasm | 2.7.4.13, 2.7.4.14, 2.7.4.25 | Paeniclostridium_sordellii_R30684__.RAST.CDS.618 | -
Deoxyadenosine Deaminase | 2-deoxyadenosine + H2O + H+ → Deoxyinosine + Ammonium | cytoplasm | 3.5.4.4 | Paeniclostridium_sordellii_R30684__.RAST.CDS.1008 or Paeniclostridium_sordellii_R30684__.RAST.CDS.530 | -
Deoxyadenosine Kinase | ATP + 2-deoxyadenosine → ADP + dAMP(2-) + H+ | cytoplasm | 2.7.1.145, 2.7.1.74, 2.7.1.76 | (Paeniclostridium_sordellii_R30684__.RAST.CDS.3129 or Paeniclostridium_sordellii_R30684__.RAST.CDS.3128) and (Paeniclostridium_sordellii_R30684__.RAST.CDS.3128 or Paeniclostridium_sordellii_R30684__.RAST.CDS.3129) | -
ATP:AMP Phosphotransferase Ec:2.7.4.11 | ATP + dAMP(2-) ⇌ ADP + dADP | cytoplasm | 2.7.4.11 | Paeniclostridium_sordellii_R30684__.RAST.CDS.2087 | -
guanylate kinase (GMPdATP) | dATP + GMP ⇌ dADP + GDP | cytoplasm | 2.7.4.8 | Paeniclostridium_sordellii_R30684__.RAST.CDS.2417 | -
Deoxyuridine Kinase (ATP:Deoxyuridine) | ATP + Deoxyuridine → ADP + dUMP + H+ | cytoplasm | 2.7.1.145, 2.7.1.21 | Paeniclostridium_sordellii_R30684__.RAST.CDS.3439 | -
Deoxyuridine Phosphorylase | Deoxyuridine + phosphate ⇌ 2-Deoxy-D-ribose 1-phosphate + uracil | cytoplasm | 2.4.2.1, 2.4.2.2, 2.4.2.3, 2.4.2.4 | Paeniclostridium_sordellii_R30684__.RAST.CDS.2351 or Paeniclostridium_sordellii_R30684__.RAST.CDS.1672 or Paeniclostridium_sordellii_R30684__.RAST.CDS.447 or Paeniclostridium_sordellii_R30684__.RAST.CDS.642 or Paeniclostridium_sordellii_R30684__.RAST.CDS.2350 or Paeniclostridium_sordellii_R30684__.RAST.CDS.445 | -
IMP Dehydrogenase | H2O + IMP + NAD+ → H+ + NADH + Xanthosine 5-phosphate | cytoplasm | 1.1.1.205 | Paeniclostridium_sordellii_R30684__.RAST.CDS.3420 or Paeniclostridium_sordellii_R30684__.RAST.CDS.1209 or Paeniclostridium_sordellii_R30684__.RAST.CDS.3137 | -
GMP Synthase | ATP + L-glutamine + H2O + Xanthosine 5-phosphate → AMP + L-glutamate + GMP + 2 H+ + Diphosphate | cytoplasm | 6.3.5.2 | Paeniclostridium_sordellii_R30684__.RAST.CDS.3138 | -
Guanylate Kinase (GMP:ATP) | ATP + GMP ⇌ ADP + GDP | cytoplasm | 2.7.4.8 | Paeniclostridium_sordellii_R30684__.RAST.CDS.2417 | -
Nucleoside-Diphosphate Kinase (ATP:GDP) | ATP + GDP ⇌ ADP + GTP | cytoplasm | 2.7.4.6 | - | -
Nucleoside-Diphosphate Kinase (ATP:UDP) | ATP + UDP ⇌ ADP + UTP | cytoplasm | 2.7.4.6 | - | -
UTPcytidine 5-phosphotransferase | Cytidine + UTP → CMP + H+ + UDP | cytoplasm | 2.7.1.48 | Paeniclostridium_sordellii_R30684__.RAST.CDS.2346 or Paeniclostridium_sordellii_R30684__.RAST.CDS.2952 | -
ribonucleoside-triphosphate reductase (UTP) | Reduced thioredoxin + UTP → dUTP + H2O + Oxidized thioredoxin | cytoplasm | 1.17.4.2 | Paeniclostridium_sordellii_R30684__.RAST.CDS.2120 or Paeniclostridium_sordellii_R30684__.RAST.CDS.2172 | -
Purine-Nucleoside Phosphorylase (Adenosine) | Adenosine + phosphate ⇌ Adenine + alpha-D-Ribose 1-phosphate | cytoplasm | 2.4.2.1 | Paeniclostridium_sordellii_R30684__.RAST.CDS.447 or Paeniclostridium_sordellii_R30684__.RAST.CDS.642 or Paeniclostridium_sordellii_R30684__.RAST.CDS.1672 or Paeniclostridium_sordellii_R30684__.RAST.CDS.2351 | -
adenine deaminase | Adenine + H2O + H+ → Hypoxanthine + Ammonium | cytoplasm | 3.5.4.2 | Paeniclostridium_sordellii_R30684__.RAST.CDS.204 | -
Purine-Nucleoside Phosphorylase (Xanthosine) | phosphate + xanthosine ⇌ alpha-D-Ribose 1-phosphate + Xanthine | cytoplasm | 2.4.2.-, 2.4.2.1 | Paeniclostridium_sordellii_R30684__.RAST.CDS.1672 or Paeniclostridium_sordellii_R30684__.RAST.CDS.2351 or Paeniclostridium_sordellii_R30684__.RAST.CDS.642 or Paeniclostridium_sordellii_R30684__.RAST.CDS.447 | -
Ribonucleoside-Diphosphate Reductase (ADP) | ADP + Reduced thioredoxin → dADP + H2O + Oxidized thioredoxin | cytoplasm | 1.17.4.1 | Paeniclostridium_sordellii_R30684__.RAST.CDS.611 and Paeniclostridium_sordellii_R30684__.RAST.CDS.610 and unknown gene | -
Ribonucleoside-Diphosphate Reductase (GDP) | GDP + Reduced thioredoxin → dGDP + H2O + Oxidized thioredoxin | cytoplasm | 1.17.4.1 | Paeniclostridium_sordellii_R30684__.RAST.CDS.610 and Paeniclostridium_sordellii_R30684__.RAST.CDS.611 and unknown gene | -
Deoxyguanylate Kinase (dGMP:ATP) | ATP + dGMP ⇌ ADP + dGDP | cytoplasm | 2.7.4.12, 2.7.4.13, 2.7.4.8 | Paeniclostridium_sordellii_R30684__.RAST.CDS.2417 | -
Ribonucleoside-Diphosphate Reductase (UDP) | Reduced thioredoxin + UDP → dUDP + H2O + Oxidized thioredoxin | cytoplasm | 1.17.4.1 | Paeniclostridium_sordellii_R30684__.RAST.CDS.611 and Paeniclostridium_sordellii_R30684__.RAST.CDS.610 and unknown gene | -
ribonucleoside-triphosphate reductase (ATP) | ATP + Reduced thioredoxin → dATP + H2O + Oxidized thioredoxin | cytoplasm | 1.17.4.2 | Paeniclostridium_sordellii_R30684__.RAST.CDS.2120 or Paeniclostridium_sordellii_R30684__.RAST.CDS.2172 | -
ribonucleoside-triphosphate reductase (GTP) | GTP + Reduced thioredoxin → dGTP + H2O + Oxidized thioredoxin | cytoplasm | 1.17.4.2 | Paeniclostridium_sordellii_R30684__.RAST.CDS.2172 or Paeniclostridium_sordellii_R30684__.RAST.CDS.2120 | -
Thymidine Kinase (ATP:Thymidine) | ATP + Thymidine → ADP + dTMP + H+ | cytoplasm | 2.7.1.145, 2.7.1.21 | Paeniclostridium_sordellii_R30684__.RAST.CDS.3439 | -
DTMP Kinase | ATP + dTMP → ADP + dTDP | cytoplasm | 2.7.4.12, 2.7.4.13, 2.7.4.9 | Paeniclostridium_sordellii_R30684__.RAST.CDS.3498 | -
Nucleoside-Diphosphate Kinase (ATP:dTDP) | ATP + dTDP ⇌ ADP + dTTP | cytoplasm | 2.7.4.6 | - | -
UMP Kinase | ATP + UMP ⇌ ADP + UDP | cytoplasm | 2.7.4.14, 2.7.4.22, 2.7.4.4 | - | -
ATP:Deoxyguanosine 5-Phosphotransferase | ATP + Deoxyguanosine → ADP + dGMP + H+ | cytoplasm | 2.7.1.113 | (Paeniclostridium_sordellii_R30684__.RAST.CDS.3129 or Paeniclostridium_sordellii_R30684__.RAST.CDS.3128) and (Paeniclostridium_sordellii_R30684__.RAST.CDS.3129 or Paeniclostridium_sordellii_R30684__.RAST.CDS.3128) | -

Genes: Paeniclostridium_sordellii_R30684__.RAST.CDS.1655, Paeniclostridium_sordellii_R30684__.RAST.CDS.1429, Paeniclostridium_sordellii_R30684__.RAST.CDS.1654, Paeniclostridium_sordellii_R30684__.RAST.CDS.204, Paeniclostridium_sordellii_R30684__.RAST.CDS.2087, Paeniclostridium_sordellii_R30684__.RAST.CDS.2355, Paeniclostridium_sordellii_R30684__.RAST.CDS.1866, Paeniclostridium_sordellii_R30684__.RAST.CDS.3262, Paeniclostridium_sordellii_R30684__.RAST.CDS.2346, Paeniclostridium_sordellii_R30684__.RAST.CDS.2952, Paeniclostridium_sordellii_R30684__.RAST.CDS.618, Paeniclostridium_sordellii_R30684__.RAST.CDS.1008, Paeniclostridium_sordellii_R30684__.RAST.CDS.530, Paeniclostridium_sordellii_R30684__.RAST.CDS.3129, Paeniclostridium_sordellii_R30684__.RAST.CDS.3128, Paeniclostridium_sordellii_R30684__.RAST.CDS.2417, Paeniclostridium_sordellii_R30684__.RAST.CDS.3498, Paeniclostridium_sordellii_R30684__.RAST.CDS.3439, Paeniclostridium_sordellii_R30684__.RAST.CDS.2351, Paeniclostridium_sordellii_R30684__.RAST.CDS.1672, Paeniclostridium_sordellii_R30684__.RAST.CDS.447, Paeniclostridium_sordellii_R30684__.RAST.CDS.642, Paeniclostridium_sordellii_R30684__.RAST.CDS.2350, Paeniclostridium_sordellii_R30684__.RAST.CDS.445, Paeniclostridium_sordellii_R30684__.RAST.CDS.3138, Paeniclostridium_sordellii_R30684__.RAST.CDS.3420, Paeniclostridium_sordellii_R30684__.RAST.CDS.1209, Paeniclostridium_sordellii_R30684__.RAST.CDS.3137, Paeniclostridium_sordellii_R30684__.RAST.CDS.611, Paeniclostridium_sordellii_R30684__.RAST.CDS.610, Paeniclostridium_sordellii_R30684__.RAST.CDS.2120, Paeniclostridium_sordellii_R30684__.RAST.CDS.2172

Subsystem: Nucleotide interconversion